Methylamine degradation in Lacibacter cauensis

Class: One-carbon metabolism. Proteins placed by automatic annotation (unreviewed entries).

Other members. Genes: IQ13_4172 (A0A562S936), IQ13_3404 (A0A562SCU8)
